A KEGG organism pathway
Organism: Mucilaginibacter empetricola (Prokaryotes > Bacteria > Bacteroidota > Mucilaginibacter)
Projected from a reference pathway through KEGG orthologs, so not all of it need apply to this organism.
Only part of this genome's gene assignments is listed here.

[Reactions]
  Ubiquinone + NADH + H+ => Ubiquinol + NAD+. Ubiquinone + NADH + H+ + 4 H+ <=> Ubiquinol + NAD+ + 4 H+ (R11945, EC 7.1.1.2). Catalysed by NADH-quinone oxidoreductase subunit D: HDF24_09235; NADH-quinone oxidoreductase subunit F: nuoF (HDF24_09220); NADH-quinone oxidoreductase subunit H: nuoH (HDF24_03515), nuoH (HDF24_09210).

[Other genes on the map]
  atpA (HDF24_08625): F-type H+/Na+-transporting ATPase subunit alpha [K02111; EC 7.1.2.2, 7.2.2.1]
  atpD (HDF24_01480): F-type H+/Na+-transporting ATPase subunit beta [K02112; EC 7.1.2.2, 7.2.2.1]

This pathway is Oxidative phosphorylation - Mucilaginibacter empetricola.
KEGG pathway memp00190
Class: Metabolism > Energy metabolism
